One subsystem of EMBL GEMs Dietzia timorensis ID05 A0528, a genome-scale metabolic model of Dietzia timorensis ID05 A0528: 16 reactions and 12 genes.
The model file names no subsystems; reactions are grouped by the subsystem or pathway that their identifiers have in BiGG, VMH, KEGG or MetaCyc, so a group may be only a fragment of its pathway.

- 2-Amino-4-hydroxy-6-(erythro-1,2,3-trihydroxypropyl)dihydropteridine triphosphate + 3 H2O -> Dihydroneopterin + 2 H+ + 3 Phosphate in the cytosol. Alkaline phosphatase  Dihydroneopterin (EC 3.1.3.1), encoded by WP_067475678.1.
- NADPH + Folate -> 7,8-Dihydrofolate + NADP+ in the cytosol. Folate reductase (EC 1.5.1.3), encoded by WP_067472734.1.
- Glycolaldehyde + H2O + NAD+ -> Glycolate + 2 H+ + NADH in the cytosol. Glycolaldehyde dehydrogenase (EC 1.2.1.21), encoded by WP_006897513.1.
- ATP + 2 Amino 4 hydroxy 6 hydroxymethyl 7 8 dihydropteridine -> AMP + H+ + 2 Amino 4 hydroxy 6 hydroxymethyl 7 8 dihydropteridine diphosphate in the cytosol. 2-amino-4-hydroxy-6-hydroxymethyldihydropteridine diphosphokinase, encoded by WP_067478610.1.
- 4-Aminobenzoate + 2 Amino 4 hydroxy 6 hydroxymethyl 7 8 dihydropteridine diphosphate -> Dihydropteroate + Diphosphate in the cytosol. Dihydropteroate synthase (EC 2.5.1.15), encoded by WP_067475463.1 or WP_075845143.1.
- 5-Formyltetrahydrofolate + H+ -> H2O + 5,10-Methenyltetrahydrofolate in the cytosol. Aminomethyltransferase (EC 2.1.2.10), encoded by WP_067473261.1.
- H2O + 5,10-Methenyltetrahydrofolate <-> 10-Formyltetrahydrofolate + H+ in the cytosol. Methenyltetrahydrofolate cyclohydrolase (EC 3.5.4.9), encoded by WP_067477988.1.
- 10-Formyltetrahydrofolate + H2O -> Formate + H+ + 5,6,7,8-Tetrahydrofolate in the cytosol. Formyltetrahydrofolate deformylase (EC 3.5.1.10), encoded by WP_067478504.1.
- Glycine + NAD+ + 5,6,7,8-Tetrahydrofolate -> CO2 + 5,10-Methylenetetrahydrofolate + NADH + Ammonium in the cytosol. Glycine Cleavage System (EC 2.1.2.10), encoded by WP_067471653.1.
- 5,10-Methylenetetrahydrofolate + NADP+ <-> 5,10-Methenyltetrahydrofolate + NADPH in the cytosol. Methylenetetrahydrofolate dehydrogenase (NADP) (EC 1.5.1.5), encoded by WP_067477988.1.
- H2O + 5,10-Methenyltetrahydrofolate -> 5-Formyltetrahydrofolate + H+ in the cytosol. Tetrahydrofolate aminomethyltransferase (EC 2.1.2.10), no gene assigned.
- 5-Formyltetrahydrofolate + ATP -> ADP + 5,10-Methenyltetrahydrofolate + Phosphate in the cytosol. 5 formethyltetrahydrofolate cyclo ligase (EC 6.3.3.2), encoded by WP_082908617.1.
- 5,10-Methylenetetrahydrofolate + NAD+ -> 5,10-Methenyltetrahydrofolate + NADH in the cytosol. Methylenetetrahydrofolate dehydrogenase  NAD (EC 1.5.1.15), encoded by WP_067477988.1.
- 2 H+ + 5,10-Methylenetetrahydrofolate + NADH -> 5-Methyltetrahydrofolate + NAD+ in the cytosol. 5,10-methylenetetrahydrofolate reductase (NADH) (EC 1.5.1.20), encoded by WP_082908430.1.
- H+ + 5,10-Methylenetetrahydrofolate + NADH -> 5-Methyltetrahydrofolate + NAD+ in the cytosol. 5,10-methylenetetrahydrofolate reductase (NADH) (EC 1.5.1.20), encoded by WP_082908430.1.
- 2 H+ + 5,10-Methylenetetrahydrofolate + NADPH -> 5-Methyltetrahydrofolate + NADP+ in the cytosol. 5 10 methylenetetrahydrofolatereductase  NADPH (EC 1.5.1.20), encoded by WP_082908430.1.

Genes: WP_067475678.1, WP_067475463.1, WP_075845143.1, WP_067472734.1, WP_067473261.1, WP_082908617.1, WP_067478504.1, WP_006897513.1, WP_067471653.1, WP_067478610.1, WP_067477988.1, WP_082908430.1

Subsystem: Folate Metabolism